Protein modification > cysteine disulfide formation > endoplasmic reticulum > protein disulfide isomerase (PDI-A)
Gossypium hirsutum, MapMan bin assignment (PLAZA 5.0)

Identifier: 18.12.1.5
Parent bin: Protein modification > cysteine disulfide formation > endoplasmic reticulum

Genes assigned to this bin (8):
Gohir.A07G116500, Gohir.A07G127500, Gohir.A08G118600, Gohir.A12G126400, Gohir.D07G120900, Gohir.D08G139400, Gohir.D11G116000, Gohir.D12G129900
